A KEGG organism pathway
Organism: Enterococcus gilvus (Prokaryotes > Bacteria > Bacilli > Enterococcus)
The steps and any description are KEGG's general ones. This genome's genes are matched to them by orthology.

[Reactions]
5-Amino-6-(5'-phospho-D-ribitylamino)uracil => 5-Amino-6-(1-D-ribitylamino)uracil. 5-Amino-6-(5'-phospho-D-ribitylamino)uracil + H2O <=> 5-Amino-6-(1-D-ribitylamino)uracil + Orthophosphate (R07280, EC 3.1.3.104). Catalysed by 5-amino-6-(5-phospho-D-ribitylamino)uracil phosphatase: EGCR1_06550.
Riboflavin => FMN. ATP + Riboflavin <=> ADP + FMN (R00549, EC 2.7.1.26). Catalysed by riboflavin kinase / FMN adenylyltransferase: ribF (EGCR1_07480).
FMN => FAD. ATP + FMN <=> Diphosphate + FAD (R00161, EC 2.7.7.2). Catalysed by riboflavin kinase / FMN adenylyltransferase: ribF.
FMN => Reduced FMN. Reduced FMN + NAD+ <=> FMN + NADH + H+ (R05705, EC 1.5.1.39). Catalysed by FMN reductase [NAD(P)H]: EGCR1_05905.
FMN => Reduced FMN. Reduced FMN + NADP+ <=> FMN + NADPH + H+ (R05706, EC 1.5.1.38, 1.5.1.39). Catalysed by FMN reductase (NADPH): EGCR1_09760; FMN reductase [NAD(P)H]: EGCR1_05905.
Dimethylallyl diphosphate => Dimethylallyl phosphate. Dimethylallyl diphosphate + H2O <=> Dimethylallyl phosphate + Orthophosphate (R12896, EC 3.6.1.-). Catalysed by ADP-ribose diphosphatase: EGCR1_10610.
Prenol => Dimethylallyl phosphate. Prenol + ATP <=> Dimethylallyl phosphate + ADP (R12897, EC 2.7.1.-). Catalysed by hydroxyethylthiazole kinase: EGCR1_12010.

The pathway described above: Riboflavin metabolism - Enterococcus gilvus
KEGG pathway egv00740
Class: Metabolism > Metabolism of cofactors and vitamins
